Selenocysteinyl-tRNA(Sec) biosynthesis in Pasteurella testudinis DSM 23072

Class: Aminoacyl-tRNA biosynthesis. Proteins placed by automatic annotation (unreviewed entries).

Sub-pathway: L-seryl-tRNA(Sec) from L-serine and tRNA(Sec)
Step 1 of 1: serine--tRNA ligase (EC 6.1.1.11). Genes: serS (SAMN05660772_01663, A0A1W1UHP9)
  tRNA(Sec) + L-serine + ATP = L-seryl-tRNA(Sec) + AMP + diphosphate + H(+) [RHEA:42580]
  tRNA(Ser) + L-serine + ATP = L-seryl-tRNA(Ser) + AMP + diphosphate + H(+) [RHEA:12292]

Sub-pathway: selenocysteinyl-tRNA(Sec) from L-seryl-tRNA(Sec) (bacterial route)
Step 1 of 1: L-seryl-tRNA(Sec) selenium transferase (EC 2.9.1.1). Genes: selA (SAMN05660772_00976, A0A1W1V2C4)
  L-seryl-tRNA(Sec) + selenophosphate + H(+) = L-selenocysteinyl-tRNA(Sec) + phosphate [RHEA:22728]
